Lipoic acid metabolism - Labrenzia sp. THAF35
KEGG pathway labt00785
Organism: Labrenzia sp. THAF35 (Prokaryotes > Bacteria > Alphaproteobacteria > Labrenzia)
Derived from the reference map by orthology, which does not show that the pathway is active here.
Class: Metabolism > Metabolism of cofactors and vitamins

Pyruvate oxidation, pyruvate => acetyl-CoA (module M00307, complete in this genome):
1. Pyruvate + Thiamin diphosphate => 2-(alpha-Hydroxyethyl)thiamine diphosphate. Pyruvate + Thiamin diphosphate <=> 2-(alpha-Hydroxyethyl)thiamine diphosphate + CO2 (R00014, EC 1.2.4.1). Catalysed by pyruvate dehydrogenase E1 component subunit alpha: acoA1 (FIU93_20025); pyruvate dehydrogenase E1 component subunit beta: bfmBAB (FIU93_20030); pyruvate dehydrogenase E1 component: aceE (FIU93_25415).
2. 2-(alpha-Hydroxyethyl)thiamine diphosphate + Enzyme N6-(lipoyl)lysine <=> [Dihydrolipoyllysine-residue acetyltransferase] S-acetyldihydrolipoyllysine + Thiamin diphosphate (R03270, EC 1.2.4.1). Catalysed by pyruvate dehydrogenase E1 component subunit alpha: acoA1; pyruvate dehydrogenase E1 component subunit beta: bfmBAB; pyruvate dehydrogenase E1 component: aceE.
3. [Dihydrolipoyllysine-residue acetyltransferase] S-acetyldihydrolipoyllysine => Acetyl-CoA + Enzyme N6-(dihydrolipoyl)lysine. Acetyl-CoA + Enzyme N6-(dihydrolipoyl)lysine <=> CoA + [Dihydrolipoyllysine-residue acetyltransferase] S-acetyldihydrolipoyllysine (R02569, EC 2.3.1.12). Catalysed by pyruvate dehydrogenase E2 component (dihydrolipoyllysine-residue acetyltransferase): pdhC1 (FIU93_20035).
- Alternative to steps 1-3: Pyruvate => Acetyl-CoA. Pyruvate + CoA + NAD+ <=> Acetyl-CoA + CO2 + NADH + H+ (R00209, EC 1.2.1.104). Catalysed by pyruvate dehydrogenase E1 component subunit alpha: acoA1; pyruvate dehydrogenase E1 component subunit beta: bfmBAB; pyruvate dehydrogenase E1 component: aceE; dihydrolipoyl dehydrogenase: lpd1 (FIU93_03425), lpd2 (FIU93_20040); pyruvate dehydrogenase E2 component (dihydrolipoyllysine-residue acetyltransferase): pdhC1.
4. Enzyme N6-(dihydrolipoyl)lysine <=> Enzyme N6-(lipoyl)lysine. Enzyme N6-(dihydrolipoyl)lysine + NAD+ <=> Enzyme N6-(lipoyl)lysine + NADH + H+ (R07618, EC 1.8.1.4). Catalysed by dihydrolipoyl dehydrogenase: lpd1, lpd2.

Lipoic acid biosynthesis, plants and bacteria, octanoyl-ACP => dihydrolipoyl-E2/H (module M00881, complete in this genome):
1. Octanoyl-[acp] => [Lipoyl-carrier protein E2]-N6-octanoyl-L-lysine. Octanoyl-[acp] + Lipoyl-carrier protein E2 <=> [Lipoyl-carrier protein E2]-N6-octanoyl-L-lysine + Acyl-carrier protein (R12427, EC 2.3.1.181). Catalysed by lipoyl(octanoyl) transferase: lipB (FIU93_18750).
2. [Lipoyl-carrier protein E2]-N6-octanoyl-L-lysine => Enzyme N6-(dihydrolipoyl)lysine. [Lipoyl-carrier protein E2]-N6-octanoyl-L-lysine + [Fe-S] cluster scaffold protein carrying a [4Fe-4S]2+ cluster + 2 S-Adenosyl-L-methionine + 2 Reduced [2Fe-2S] ferredoxin + 8 H+ <=> Enzyme N6-(dihydrolipoyl)lysine + [Fe-S] cluster scaffold protein + 2 Hydrogen sulfide + 4 Fe2+ + 2 L-Methionine + 2 5'-Deoxyadenosine + 2 Oxidized [2Fe-2S] ferredoxin (R12423, EC 2.8.1.8). Catalysed by lipoyl synthase: lipA (FIU93_20060).
3. From the substrate of step 1: Octanoyl-[acp] => [Glycine cleavage system H]-N6-octanoyl-L-lysine. Octanoyl-[acp] + Glycine cleavage system H <=> [Glycine cleavage system H]-N6-octanoyl-L-lysine + Acyl-carrier protein (R12428, EC 2.3.1.181). Catalysed by lipoyl(octanoyl) transferase: lipB.
4. [Glycine cleavage system H]-N6-octanoyl-L-lysine => Dihydrolipoylprotein. [Glycine cleavage system H]-N6-octanoyl-L-lysine + [Fe-S] cluster scaffold protein carrying a [4Fe-4S]2+ cluster + 2 S-Adenosyl-L-methionine + 2 Reduced [2Fe-2S] ferredoxin + 8 H+ <=> Dihydrolipoylprotein + [Fe-S] cluster scaffold protein + 2 Hydrogen sulfide + 4 Fe2+ + 2 L-Methionine + 2 5'-Deoxyadenosine + 2 Oxidized [2Fe-2S] ferredoxin (R12424, EC 2.8.1.8). Catalysed by lipoyl synthase: lipA.

Glycine cleavage system (module M00621, complete in this genome):
1. Glycine + Lipoylprotein <=> [Protein]-S8-aminomethyldihydrolipoyllysine + CO2 (R03425, EC 1.4.4.2). Catalysed by glycine cleavage system P protein (glycine dehydrogenase) subunit 1: gcvPA (FIU93_00615); glycine cleavage system P protein (glycine dehydrogenase) subunit 2: gcvPB (FIU93_00610).
2. [Protein]-S8-aminomethyldihydrolipoyllysine + Tetrahydrofolate <=> Dihydrolipoylprotein + 5,10-Methylenetetrahydrofolate + Ammonia (R04125, EC 2.1.2.10). Catalysed by glycine cleavage system T protein (aminomethyltransferase): gcvT1 (FIU93_00630).
3. Dihydrolipoylprotein <=> Lipoylprotein. Dihydrolipoylprotein + NAD+ <=> Lipoylprotein + NADH + H+ (R03815, EC 1.8.1.4). Catalysed by dihydrolipoyl dehydrogenase: lpd1, lpd2.
4. From the substrate of step 2: Glycine + Tetrahydrofolate => Ammonia + 5,10-Methylenetetrahydrofolate. Glycine + Tetrahydrofolate + NAD+ <=> 5,10-Methylenetetrahydrofolate + Ammonia + CO2 + NADH + H+ (R01221, EC 1.4.1.27). Catalysed by glycine cleavage system P protein (glycine dehydrogenase) subunit 1: gcvPA; glycine cleavage system P protein (glycine dehydrogenase) subunit 2: gcvPB; dihydrolipoyl dehydrogenase: lpd1, lpd2; glycine cleavage system T protein (aminomethyltransferase): gcvT1; glycine cleavage system H protein: gcvH (FIU93_00625).

Further reactions:
- 2-Oxoglutarate + Thiamin diphosphate => 3-Carboxy-1-hydroxypropyl-ThPP. 2-Oxoglutarate + Thiamin diphosphate <=> 3-Carboxy-1-hydroxypropyl-ThPP + CO2 (R00621, EC 1.2.4.2). Catalysed by 2-oxoglutarate dehydrogenase E1 component: sucA (FIU93_03450).
- 3-Carboxy-1-hydroxypropyl-ThPP + Enzyme N6-(lipoyl)lysine <=> [Dihydrolipoyllysine-residue succinyltransferase] S-succinyldihydrolipoyllysine + Thiamin diphosphate (R03316, EC 1.2.4.2). Catalysed by 2-oxoglutarate dehydrogenase E1 component: sucA.
- [Dihydrolipoyllysine-residue succinyltransferase] S-glutaryldihydrolipoyllysine => Enzyme N6-(dihydrolipoyl)lysine + Glutaryl-CoA. Glutaryl-CoA + Enzyme N6-(dihydrolipoyl)lysine <=> CoA + [Dihydrolipoyllysine-residue succinyltransferase] S-glutaryldihydrolipoyllysine (R02571, EC 2.3.1.61). Catalysed by 2-oxoglutarate dehydrogenase E2 component (dihydrolipoamide succinyltransferase): sucB (FIU93_03445).
- [Dihydrolipoyllysine-residue succinyltransferase] S-succinyldihydrolipoyllysine => Succinyl-CoA + Enzyme N6-(dihydrolipoyl)lysine. Succinyl-CoA + Enzyme N6-(dihydrolipoyl)lysine <=> CoA + [Dihydrolipoyllysine-residue succinyltransferase] S-succinyldihydrolipoyllysine (R02570, EC 2.3.1.61). Catalysed by 2-oxoglutarate dehydrogenase E2 component (dihydrolipoamide succinyltransferase): sucB.

Modules complete in this genome:
- Glycine cleavage system (M00621)
- Pyruvate oxidation, pyruvate => acetyl-CoA (M00307)
- Lipoic acid biosynthesis, plants and bacteria, octanoyl-ACP => dihydrolipoyl-E2/H (M00881)
